Arginine and proline metabolism - Bergeyella cardium
KEGG pathway bcad00330
Organism: Bergeyella cardium (Prokaryotes > Bacteria > Bacteroidota > Bergeyella)
The steps and any description are KEGG's general ones. This genome's genes are matched to them by orthology.
Class: Metabolism > Amino acid metabolism

Proline degradation, proline => glutamate (module M00970, complete in this genome):
(1) L-Proline => (S)-1-Pyrroline-5-carboxylate. L-Proline + Quinone <=> (S)-1-Pyrroline-5-carboxylate + Hydroquinone (R01253, EC 1.5.5.2). Catalysed by proline dehydrogenase: DBX24_08050.
(2) (S)-1-Pyrroline-5-carboxylate <=> L-Glutamate 5-semialdehyde. L-Glutamate 5-semialdehyde <=> (S)-1-Pyrroline-5-carboxylate + H2O (R03314). Non-enzymatic.
(3) L-Glutamate 5-semialdehyde => L-Glutamate. L-Glutamate 5-semialdehyde + NADP+ + H2O <=> L-Glutamate + NADPH + H+ (R13148, EC 1.2.1.88). Catalysed by 1-pyrroline-5-carboxylate dehydrogenase: pruA (DBX24_09200).

Further reactions:
  L-Arginine => Agmatine. L-Arginine <=> Agmatine + CO2 (R00566, EC 4.1.1.19). Catalysed by arginine decarboxylase: DBX24_07640.
  L-Ornithine <=> L-Glutamate 5-semialdehyde. L-Ornithine + 2-Oxoglutarate <=> L-Glutamate 5-semialdehyde + L-Glutamate (R00667, EC 2.6.1.13). Catalysed by ornithine--oxo-acid transaminase: rocD (DBX24_04700).
  Agmatine => N-Carbamoylputrescine. Agmatine + H2O <=> N-Carbamoylputrescine + Ammonia (R01416, EC 3.5.3.12). Catalysed by agmatine deiminase: DBX24_08435.
  N-Carbamoylputrescine => Putrescine. N-Carbamoylputrescine + H2O <=> Putrescine + CO2 + Ammonia (R01152, EC 3.5.1.53). Catalysed by N-carbamoylputrescine amidase: DBX24_08430.
  L-Glutamate 5-semialdehyde => L-Glutamate. L-Glutamate 5-semialdehyde + NAD+ + H2O <=> L-Glutamate + NADH + H+ (R00245, EC 1.2.1.88). Catalysed by 1-pyrroline-5-carboxylate dehydrogenase: pruA.
  (S)-1-Pyrroline-5-carboxylate => L-Glutamate. (S)-1-Pyrroline-5-carboxylate + NAD+ + 2 H2O <=> L-Glutamate + NADH + H+ (R00707, EC 1.2.1.88). Catalysed by 1-pyrroline-5-carboxylate dehydrogenase: pruA.
  L-4-Hydroxyglutamate semialdehyde => L-erythro-4-Hydroxyglutamate. L-erythro-4-Hydroxyglutamate + NADH + H+ <=> L-4-Hydroxyglutamate semialdehyde + NAD+ + H2O (R05051, EC 1.2.1.88). Catalysed by 1-pyrroline-5-carboxylate dehydrogenase: pruA.
  L-erythro-4-Hydroxyglutamate => (4R)-4-Hydroxy-2-oxoglutarate. L-erythro-4-Hydroxyglutamate + 2-Oxoglutarate <=> (4R)-4-Hydroxy-2-oxoglutarate + L-Glutamate (R05052, EC 2.6.1.1). Catalysed by aspartate aminotransferase: DBX24_01475, DBX24_02120.
  L-1-Pyrroline-3-hydroxy-5-carboxylate => L-erythro-4-Hydroxyglutamate. L-1-Pyrroline-3-hydroxy-5-carboxylate + NAD+ + 2 H2O <=> L-erythro-4-Hydroxyglutamate + NADH + H+ (R04444, EC 1.2.1.88). Catalysed by 1-pyrroline-5-carboxylate dehydrogenase: pruA.
  L-1-Pyrroline-3-hydroxy-5-carboxylate => L-erythro-4-Hydroxyglutamate. L-1-Pyrroline-3-hydroxy-5-carboxylate + NADP+ + 2 H2O <=> L-erythro-4-Hydroxyglutamate + NADPH + H+ (R04445, EC 1.2.1.88). Catalysed by 1-pyrroline-5-carboxylate dehydrogenase: pruA.

Modules complete in this genome:
  Proline degradation, proline => glutamate (M00970)
